Menaquinone biosynthesis in Methylophaga nitratireducenticrescens JAM1

Genome GCF_000260985.4 (Gammaproteobacteria); 2 of 12 orthologous groups present.

- MenH, 2-succinyl-6-hydroxy-2,4-cyclohexadiene-1-carboxylate synthase (COG0596; EC 4.2.99.20): Q7A_RS04760 (WP_014706200.1, 296 aa), Q7A_RS05620 (WP_014706365.1, 254 aa), Q7A_RS06575 (WP_014706553.1, 330 aa), Q7A_RS12020 (WP_202971531.1, 335 aa), Q7A_RS13420 (WP_014708160.1, 252 aa)
  5-enolpyruvoyl-6-hydroxy-2-succinyl-cyclohex-3-ene-1-carboxylate = (1R,6R)-6-hydroxy-2-succinyl-cyclohexa-2,4-diene-1-carboxylate + pyruvate
- FadM, 1,4-dihydroxy-2-naphthoyl-CoA hydrolase (COG0824; EC 3.1.2.28): Q7A_RS00050 (WP_014705247.1, 134 aa)
  1,4-dihydroxy-2-naphthoyl-CoA + H2O = 1,4-dihydroxy-2-naphthoate + CoA + H(+)
Not found in this genome: MenF (COG1169), MenD (COG1165), MenC (COG1441), MenE/FadK (COG0318), MenB (COG0447), MenA (COG1575), MqnA (COG1427), Add (COG1816), MtnN (COG0775), MqnD (COG2107)
